# RNA biosynthesis > RNA polymerase II-dependent transcription > transcription initiation > TFIIh basal transcription factor complex > core module > component RAD3/XPD

Organism: Solanum lycopersicum
Source: MapMan bin assignment (MapMan store resource 539)

Genes assigned to this bin (1):
- LOC101255497 (general transcription and DNA repair factor IIH helicase subunit XPD)

Identifier: 15.3.3.5.1.1
Parent bin: RNA biosynthesis > RNA polymerase II-dependent transcription > transcription initiation > TFIIh basal transcription factor complex > core module
